Transport in Arenimonas donghaensis DSM 18148 HO3 R19
Subsystem of EMBL GEMs Arenimonas donghaensis DSM 18148 HO3 R19, a genome-scale metabolic model of Arenimonas donghaensis DSM 18148 HO3 R19. It holds 29 reactions and 27 genes.
The model file names no subsystems; reactions are grouped by the subsystem or pathway that their identifiers have in BiGG, VMH, KEGG or MetaCyc, so a group may be only a fragment of its pathway.

reaction | equation | compartment | EC | gene rule | PMID
2PGLYCt6: 2 Phosphoglycolate transport inout via proton symport | H+ [extracellular space] + 2-Phosphoglycolate [extracellular space] ⇌ 2-Phosphoglycolate [cytosol] + H+ [cytosol] | several | - | - | -
ABZtex: 4 aminobenzoate extracellular to cytosol | 4-Aminobenzoate [extracellular space] ⇌ 4-Aminobenzoate [cytosol] | several | - | - | -
ACTNabc: Acetoin transport via ABC system | ATP [cytosol] + H2O [cytosol] + R Acetoin [extracellular space] → ADP [cytosol] + H+ [cytosol] + Phosphate [cytosol] + R Acetoin [cytosol] | several | - | - | -
ADNt2: Adenosine transport in via proton symport | Adenosine [extracellular space] + H+ [extracellular space] → Adenosine [cytosol] + H+ [cytosol] | several | - | WP_034225286.1 | -
ARBt2r: L-arabinose transport via proton symport | L-Arabinose [extracellular space] + H+ [extracellular space] ⇌ L-Arabinose [cytosol] + H+ [cytosol] | several | - | WP_034224490.1 | -
ASPt2r: L aspartate reversible transport via proton symport | L-Aspartate [extracellular space] + H+ [extracellular space] ⇌ L-Aspartate [cytosol] + H+ [cytosol] | several | - | WP_034225375.1 | -
CA2abc1: Calcium efflux  via ABC system | ATP [cytosol] + Calcium [cytosol] + H2O [cytosol] → ADP [cytosol] + H+ [cytosol] + Phosphate [cytosol] + Calcium [extracellular space] | several | 3.6.3, 3.6.3.8 | WP_034220158.1 | -
CITt12: Citrate transport in via Ni complex | Citrate [extracellular space] + H+ [extracellular space] + Nickel [extracellular space] → Citrate [cytosol] + H+ [cytosol] + Nickel [cytosol] | several | - | - | -
COBALTt5: Cobalt (Co+2) transport via diffusion (extracellular to cytoplasm) | Co2+ [cytosol] ⇌ Co2+ [extracellular space] | several | - | WP_034222800.1 | -
Cut1: Copper export via ATPase | ATP [cytosol] + Cu2+ [cytosol] + H2O [cytosol] → ADP [cytosol] + H+ [cytosol] + Phosphate [cytosol] + Cu2+ [extracellular space] | several | 3.6.3.4 | WP_034220223.1 or WP_084695821.1 | -
CYTDt2: Cytidine transport in via proton symport | Cytidine [extracellular space] + H+ [extracellular space] → Cytidine [cytosol] + H+ [cytosol] | several | - | WP_034225286.1 | -
DACTt3: Diacetyl transport out via proton antiport | H+ [extracellular space] + Diacetyl [cytosol] → H+ [cytosol] + Diacetyl [extracellular space] | several | - | - | -
DALAt2r: D-alanine transport via proton symport | D-Alanine [extracellular space] + H+ [extracellular space] ⇌ D-Alanine [cytosol] + H+ [cytosol] | several | - | WP_084695843.1 | -
FRUpts: D-fructose transport via PEP:Pyr PTS | Phosphoenolpyruvate [cytosol] + D-Fructose [extracellular space] → D-Fructose 1-phosphate [cytosol] + Pyruvate [cytosol] | several | - | WP_034222100.1 | -
FUMt2r: Fumarate reversible transport via symport | Fumarate [extracellular space] + H+ [extracellular space] ⇌ Fumarate [cytosol] + H+ [cytosol] | several | - | WP_034223192.1 | -
GLUt2r: L glutamate transport via proton symport  reversible | L-Glutamate [extracellular space] + H+ [extracellular space] ⇌ L-Glutamate [cytosol] + H+ [cytosol] | several | - | WP_034223192.1 or WP_034225375.1 | -
GLUt4: Na+/glutamate symport | L-Glutamate [extracellular space] + Sodium [extracellular space] → L-Glutamate [cytosol] + Sodium [cytosol] | several | - | WP_034223192.1 | -
GLYBt2r: Glycine betaine transport via proton symport, reversible | Glycine betaine [extracellular space] + H+ [extracellular space] ⇌ Glycine betaine [cytosol] + H+ [cytosol] | several | - | - | -
HPACt2r: Ydroxyphenylacetate transport in via proton symporter | H+ [extracellular space] + 4-Hydroxyphenylacetate [extracellular space] ⇌ H+ [cytosol] + 4-Hydroxyphenylacetate [cytosol] | several | - | - | -
INSTt2: Inositol transport in via proton symport | H+ [extracellular space] + Myo-Inositol [extracellular space] ⇌ H+ [cytosol] + Myo-Inositol [cytosol] | several | - | - | -
MALt10: Malate HNa lactate antiporter | L-Lactate [cytosol] + Sodium [cytosol] + 2 H+ [extracellular space] + L-Malate [extracellular space] → 2 H+ [cytosol] + L-Malate [cytosol] + L-Lactate [extracellular space] + Sodium [extracellular space] | several | - | WP_034219903.1 | -
MALt2r: L malate reversible transport via proton symport | H+ [extracellular space] + L-Malate [extracellular space] ⇌ H+ [cytosol] + L-Malate [cytosol] | several | - | WP_034223192.1 | -
MGt5: Magnesium transport in/out via permease (no H+) | Magnesium [extracellular space] → Magnesium [cytosol] | several | - | WP_034222800.1 or WP_034224054.1 | -
PIabc: Phosphate transport via ABC system | ATP [cytosol] + H2O [cytosol] + Phosphate [extracellular space] → ADP [cytosol] + H+ [cytosol] + 2 Phosphate [cytosol] | several | 3.6.3.27 | WP_034225947.1 and WP_034225950.1 and WP_034225953.1 and WP_034225955.1 | -
PTRCabc: Putrescine transport via ABC system | ATP [cytosol] + H2O [cytosol] + Putrescine [extracellular space] → ADP [cytosol] + H+ [cytosol] + Phosphate [cytosol] + Putrescine [cytosol] | several | 3.6.3.31 | WP_034220711.1 and WP_034222538.1 and WP_084695837.1 and WP_084695852.1 | -
RNF: Ferredoxin:NAD oxidoreductase ( 2 protons traslocation) | 3 H+ [cytosol] + NAD+ [cytosol] + Ferredoxin (reduced form 4:2) [cytosol] → NADH [cytosol] + 2 H+ [extracellular space] + Ferredoxin (oxidized form 4:2) [cytosol] | several | - | WP_034220904.1 and WP_034220906.1 and WP_034225959.1 and WP_034225961.1 and WP_051924666.1 and WP_051924667.1 | -
SO4t2: Sulfate transport in via proton symport | H+ [extracellular space] + Sulfate [extracellular space] → H+ [cytosol] + Sulfate [cytosol] | several | - | WP_034220992.1 | -
St: Sulfur diffusion | Sulfur [extracellular space] ⇌ Sulfur [cytosol] | several | - | none (spontaneous) | -
THMDt2: Thymidine transport in via proton symport | H+ [extracellular space] + Thymidine [extracellular space] → H+ [cytosol] + Thymidine [cytosol] | several | - | WP_034225286.1 | -

Genes: WP_034225286.1, WP_034224490.1, WP_034225375.1, WP_034220158.1, WP_034222800.1, WP_034220223.1, WP_084695821.1, WP_084695843.1, WP_034222100.1, WP_034223192.1, WP_034219903.1, WP_034224054.1, WP_034225947.1, WP_034225950.1, WP_034225953.1, WP_034225955.1, WP_034220711.1, WP_034222538.1, WP_084695837.1, WP_084695852.1, WP_034220904.1, WP_034220906.1, WP_034225959.1, WP_034225961.1, WP_051924666.1, WP_051924667.1, WP_034220992.1